Organism: Sphaceloma murrayae. Proteins placed by automatic annotation (unreviewed entries).

Member: tetrahydrofolate synthase (EC 6.3.2.17). Genes: CAC42_390 (A0A2K1R3C5)
  (6S)-5,6,7,8-tetrahydrofolyl-(gamma-L-Glu)(n) + L-glutamate + ATP = (6S)-5,6,7,8-tetrahydrofolyl-(gamma-L-Glu)(n+1) + ADP + phosphate + H(+) [RHEA:10580]
Other members. Genes: CAC42_7287 (A0A2K1QX09)

Pathway: tetrahydrofolylpolyglutamate biosynthesis (cofactor biosynthesis) in Sphaceloma murrayae.
